# Cysteine and methionine metabolism - Borreliella carolinensis
KEGG pathway bcaz00270
Organism: Borreliella carolinensis (Prokaryotes > Bacteria > Spirochaetota > Borreliella)
The steps and any description are KEGG's general ones. This genome's genes are matched to them by orthology.
Class: Metabolism > Amino acid metabolism

Cysteine biosynthesis, methionine => cysteine (module M00609, partly present):
1) L-Methionine => S-Adenosyl-L-methionine. Orthophosphate + Diphosphate + S-Adenosyl-L-methionine <=> ATP + L-Methionine + H2O (R00177, EC 2.5.1.6). Catalysed by S-adenosylmethionine synthetase: metK (QIA18_02150).
2) S-Adenosyl-L-methionine => S-Adenosyl-L-homocysteine. Reaction R10404. No gene is listed for this step.
3) S-Adenosyl-L-homocysteine => S-Ribosyl-L-homocysteine. S-Adenosyl-L-homocysteine + H2O <=> S-Ribosyl-L-homocysteine + Adenine (R00194, EC 3.2.2.9). Catalysed by adenosylhomocysteine nucleosidase: QIA18_02145, QIA18_03230, QIA18_04825.
4) S-Ribosyl-L-homocysteine => L-Homocysteine. S-Ribosyl-L-homocysteine <=> (S)-4,5-Dihydroxypentane-2,3-dione + L-Homocysteine (R01291, EC 4.4.1.21). Catalysed by S-ribosylhomocysteine lyase: QIA18_02155.
5) L-Homocysteine => L-Cystathionine. Reaction R10305. No gene is listed for this step.
6) L-Cystathionine <=> L-Cysteine. Reaction R01001. No gene is listed for this step.

Further reactions:
* 5'-Methylthioadenosine => 5-Methylthio-D-ribose. 5'-Methylthioadenosine + H2O <=> Adenine + 5-Methylthio-D-ribose (R01401, EC 3.2.2.9). Catalysed by adenosylhomocysteine nucleosidase: QIA18_02145, QIA18_03230, QIA18_04825.
* 5'-Methylthioadenosine => S-Methyl-5-thio-D-ribose 1-phosphate. 5'-Methylthioadenosine + Orthophosphate <=> Adenine + S-Methyl-5-thio-D-ribose 1-phosphate (R01402, EC 2.4.2.28). Catalysed by purine-nucleoside/S-methyl-5'-thioadenosine phosphorylase / adenosine deaminase: pgeF (QIA18_02650).
* Mercaptopyruvate => 3-Mercaptolactate. 3-Mercaptolactate + NAD+ <=> Mercaptopyruvate + NADH + H+ (R03104, EC 1.1.1.27). Catalysed by L-lactate dehydrogenase: QIA18_00740.
